Pathway: Insect hormone biosynthesis - Sorex araneus (European shrew)
KEGG pathway sara00981
Organism: Sorex araneus (European shrew) (Eukaryotes > Animals > Mammals > Eulipotyphla)
The steps and any description are KEGG's general ones. This genome's genes are matched to them by orthology.
Class: Metabolism > Metabolism of terpenoids and polyketides

Reactions:
- 2-trans,6-trans-Farnesal => Farnesoic acid. 2-trans,6-trans-Farnesal + NAD+ + H2O <=> Farnesoic acid + NADH + H+ (R08146, EC 1.2.1.3). Catalysed by aldehyde dehydrogenase (NAD+): ALDH1B1 (101536886), ALDH3A2 (101537428), ALDH16A1 (101544910), ALDH2 (101550165).
